Organism: Candidatus Chryseobacterium massiliense. Proteins placed by automatic annotation (unreviewed entries).

Sub-pathway: glycine from L-serine
Step 1 of 1: glycine hydroxymethyltransferase (EC 2.1.2.1). Genes: glyA (DRF68_13220, A0A3D9B166)
  (6R)-5,10-methylene-5,6,7,8-tetrahydrofolate + glycine + H2O = (6S)-5,6,7,8-tetrahydrofolate + L-serine [RHEA:15481]

Pathway: glycine biosynthesis (amino-acid biosynthesis) in Candidatus Chryseobacterium massiliense.
